Organism: Pullulanibacillus KACC 23026, genome GCF_029094525.1 (Bacilli); 10 of 16 orthologous groups of one pathway present.

- RpoA, DNA-directed RNA polymerase, alpha subunit/40 kD subunit (COG0202): PU629_RS21625 (WP_275282077.1, 314 aa)
- RpoB, DNA-directed RNA polymerase, beta subunit/140 kD subunit (COG0085): PU629_RS21805 (WP_275282113.1, 1173 aa)
- RpoC, DNA-directed RNA polymerase, beta' subunit/160 kD subunit (COG0086): PU629_RS21800 (WP_275282112.1, 1206 aa)
- RpoD, DNA-directed RNA polymerase, sigma subunit (sigma70/sigma32) (COG0568): PU629_RS07745 (WP_275283706.1, 371 aa)
- RpoE, DNA-directed RNA polymerase specialized sigma subunit, sigma24 family (COG1595): PU629_RS04245 (WP_275283032.1, 191 aa), PU629_RS11915 (WP_275280290.1, 232 aa), PU629_RS17880 (WP_275281392.1, 208 aa), PU629_RS18070 (WP_275281426.1, 157 aa), PU629_RS20320 (WP_275281841.1, 168 aa), PU629_RS20455 (WP_275281867.1, 153 aa), PU629_RS21425 (WP_275282046.1, 187 aa), PU629_RS21850 (WP_275284515.1, 201 aa)
- RpoE, DNA-directed RNA polymerase, delta subunit (COG3343): PU629_RS01645 (WP_275282526.1, 184 aa)
- RpoEps, DNA-dependent RNA polymerase auxiliary subunit epsilon (COG5503): PU629_RS16650 (WP_275281169.1, 69 aa)
- RpoN, DNA-directed RNA polymerase specialized sigma subunit, sigma54 homolog (COG1508): PU629_RS04515 (WP_275283084.1, 437 aa)
- RpoZ, DNA-directed RNA polymerase, subunit K/omega (COG1758): PU629_RS15955 (WP_275284460.1, 64 aa)
- FliA, DNA-directed RNA polymerase specialized sigma subunit (COG1191): PU629_RS03420 (WP_275282874.1, 167 aa), PU629_RS05170 (WP_275283212.1, 251 aa), PU629_RS13730 (WP_275280631.1, 267 aa), PU629_RS20930 (WP_275281949.1, 265 aa)
Not found in this genome: RpoF (COG1460), RPB5 (COG2012), RPB7 (COG1095), RPB9 (COG1594), RPB11 (COG1761), RPC10 (COG1996)

Pathway or system: RNA polymerase.
